# Phenazine biosynthesis - Phenylobacterium parvum
KEGG pathway phb00405
Organism: Phenylobacterium parvum (Prokaryotes > Bacteria > Alphaproteobacteria > Phenylobacterium)
Derived from the reference map by orthology, which does not show that the pathway is active here.
Only part of this genome's gene assignments is listed here.
Class: Metabolism > Biosynthesis of other secondary metabolites

[Reactions]
Chorismate => Anthranilate. Chorismate + L-Glutamine <=> Anthranilate + Pyruvate + L-Glutamate (R00986, EC 4.1.3.27). Catalysed by anthranilate synthase component I: trpE (HYN04_06875); anthranilate synthase component II: HYN04_06890.
